Organism: Arabidopsis thaliana
Source: MapMan bin assignment (MapMan store resource 532)

Genes assigned to this bin (1):
- TROL (thylakoid rhodanese-like protein)

MapMan bin: Photosynthesis > photophosphorylation > linear electron flow > ferredoxin-NADP reductase (FNR) activity > FNR membrane-tethering > FNR-recruitment protein (TROL)
Identifier: 1.1.5.2.2.1
Parent bin: Photosynthesis > photophosphorylation > linear electron flow > ferredoxin-NADP reductase (FNR) activity > FNR membrane-tethering
